Drug metabolism - other enzymes in Pusillibacter faecalis
Subsystem of 2714358.3 (emmamglass/ProbioticsAndWomensHealth), a genome-scale metabolic model of Pusillibacter faecalis. It holds 9 reactions and 14 genes.
The model file names no subsystems; reactions are grouped by the subsystem or pathway that their identifiers have in BiGG, VMH, KEGG or MetaCyc, so a group may be only a fragment of its pathway.
The model names genes by KEGG entries, such as obj:EIO64_07310. These are probably homologs, not this organism's own genes.

1. 6-Methylthiopurine 5'-Monophosphate Ribonucleotide:Diphosphate Phospho-D-Ribosyltransferase (rxn11766_c), EC 2.4.2.8
   PRPP + 6-Methylmercaptopurine <=> 6-Methylthioinosine-5'-monophosphate + PPi + H+  (cytosol)
   Genes: obj:EIO64_07310

2. 6-Thioinosine 5'-Monophosphate:Diphosphate Phospho-D-Ribosyltransferase (rxn11765_c), EC 2.4.2.8
   Mercaptopurine + PRPP <=> 6-Thioinosine 5'-monophosphate + PPi + H+  (cytosol)
   Genes: obj:EIO64_07310

3. 6-thioinosine 5'-monophosphate:NAD+ oxidoreductase (rxn11768_c), EC 1.1.1.205
   H2O + NAD + 6-Thioinosine 5'-monophosphate <=> 6-Thioxanthine 5'-monophosphate + NADH + H+  (cytosol)
   Genes: obj:EIO64_14265 or bvu:BVU_0428 or tpz:Tph_c08930

4. 6-Thioxanthine 5'-Monophosphate:L-Glutamine Amido-Ligase (Amp-Forming) (rxn11772_c), EC 6.3.5.2
   H2O + ATP + L-Glutamine + 6-Thioxanthine 5'-monophosphate <=> 6-Thioguanosine monophosphate + PPi + AMP + L-Glutamate + 3 H+  (cytosol)
   Genes: ibu:IB211_01817c or fpla:A4U99_07100 or chv:CHELV3228_0390

5. 6-Thioguanosine Monophosphate:Diphosphate Phospho-D-Ribosyltransferase (rxn11773_c), EC 2.4.2.8
   Thioguanine + PRPP <=> 6-Thioguanosine monophosphate + PPi + H+  (cytosol)
   Genes: obj:EIO64_07310

6. 5-fluorouridine:phosphate alpha-D-ribosyltransferase (rxn11757_c), EC 2.4.2.3
   5-FU + Ribose 1-phosphate => 5-Fluorouridine + Phosphate  (cytosol)
   Genes: obj:EIO64_12740

7. ATP:5-fluorouridine 5'-phosphotransferase (rxn11760_c), EC 2.7.1.48
   ATP + 5-Fluorouridine <=> 5-Fluorouridine monophosphate + ADP + H+  (cytosol)
   Genes: obj:EIO64_11010 or cbe:Cbei_2856

8. 5,6-dihydro-5-fluorouracil amidohydrolase (rxn11755_c), EC 3.5.2.2
   5-Fluorodihydrouracil + H2O <=> 2-Fluoro-3-ureidopropionic acid + H+  (cytosol)
   Genes: cpro:CPRO_21550 or dgi:Desgi_1122

9. 5'-deoxy-5-fluorocytidine aminohydrolase (rxn11749_c), EC 3.5.4.5
   5'-Deoxy-5-fluorocytidine + H2O + H+ <=> Doxifluridine + NH3  (cytosol)
   Genes: obj:EIO64_12255 or dau:Daud_2046

Genes: obj:EIO64_07310, obj:EIO64_14265, bvu:BVU_0428, tpz:Tph_c08930, obj:EIO64_12740, ibu:IB211_01817c, fpla:A4U99_07100, chv:CHELV3228_0390, cpro:CPRO_21550, dgi:Desgi_1122, obj:EIO64_11010, cbe:Cbei_2856, obj:EIO64_12255, dau:Daud_2046